GDP-L-fucose biosynthesis via de novo pathway in Haliaeetus albicilla

Class: Nucleotide-sugar biosynthesis. Proteins placed by automatic annotation (unreviewed entries).

Sub-pathway: GDP-L-fucose from GDP-alpha-D-mannose
Step 1 of 2: GDP-mannose 4,6-dehydratase (EC 4.2.1.47). Genes: Gmds (HALALB_R13925, A0A7K7NIZ3)
  GDP-alpha-D-mannose = GDP-4-dehydro-alpha-D-rhamnose + H2O [RHEA:23820]
Step 2 of 2: GDP-L-fucose synthase (EC 1.1.1.271). Genes: Tsta3 (HALALB_R05408, A0A7K7NN92)
  GDP-beta-L-fucose + NADP(+) = GDP-4-dehydro-alpha-D-rhamnose + NADPH + H(+) [RHEA:18885]
